A KEGG organism pathway
Organism: Leptidea sinapis (Wood White) (Eukaryotes > Animals > Insects > Lepidoptera)
Genes are placed on KEGG's reference pathway by orthology. The organism may not use every step.

Interactions and regulation (reference wiring, genes placed by orthology)
* Key: -> activation, -| inhibition, => induced expression, =| repressed expression, --- binding, -+- dissociation, ..> indirect effect, -/- lost interaction, ... state change.
* ptc -| smo
* hh --- boi
* hh -> ptc (binding/association)
* boi --- ptc
* Su(fu) --- ci
* cos --- ci; fu; Pka-C1 group (Pka-C1, 126970653 [PKA], 126970654 [PKA], 126970655 [PKA], 126979912 [PKA]); CKIalpha/gish/dco; sgg
* sgg -> ci (phosphorylation)
* CKIalpha/gish/dco -> ci (phosphorylation)
* Pka-C1 group -> ci (phosphorylation)
* Smurf -> ptc
* fu -| Su(fu)
* fu -> cos; ci (phosphorylation)
* Su(fu) -| ci
* cos --- smo
* CKIalpha/gish/dco -> smo (phosphorylation)
* Pka-C1 group -> smo (phosphorylation)
* Gprk2 -> smo (phosphorylation)
* The complex of slmb + Cul1 + SkpA + Roc1a ubiquitinates ci
* ci =| rdx/126970856 [SPOP]/126976486 [SPOP]; ptc; dpp; 126971436 [EN]
* The complex of Cul3 + rdx/126970856 [SPOP]/126976486 [SPOP] ubiquitinates ci
* ci => rdx/126970856 [SPOP]/126976486 [SPOP]; ptc; dpp; 126971436 [EN]

Genes
* ptc (126966571): protein patched [K06225]
* smo (126977458): protein smoothened isoform X1 [K06226]
* cos (126965381): kinesin-like protein costa [K06227]
* fu (126966483): serine/threonine-protein kinase fused [K06228; EC 2.7.11.1]
* 126970653: cAMP-dependent protein kinase catalytic subunit alpha-like [K04345; EC 2.7.11.11]
* 126970654: cAMP-dependent protein kinase catalytic subunit alpha-like [K04345; EC 2.7.11.11]
* 126970655: cAMP-dependent protein kinase catalytic subunit 1-like [K04345; EC 2.7.11.11]
* Pka-C1 (126975082): cAMP-dependent protein kinase catalytic subunit 1 [K04345; EC 2.7.11.11]
* 126979912: cAMP-dependent protein kinase catalytic subunit 1-like [K04345; EC 2.7.11.11]
* CKIalpha (126977280): casein kinase I-like isoform X1 [K08957; EC 2.7.11.1]
* gish (126975447): casein kinase I isoform X1 [K08958; EC 2.7.11.1]
* dco (126969826): casein kinase I [K08960; EC 2.7.11.1]
* sgg (126974100): glycogen synthase kinase-3 beta-like isoform X1 [K03083; EC 2.7.11.26]
* ci (126974766): transcriptional activator cubitus interruptus [K16799]
* Su(fu) (126973517): suppressor of fused homolog [K06229]
* slmb (126973318): F-box/WD repeat-containing protein 11 [K03362]
* Cul1 (126971360): cullin-1 [K03347]
* SkpA (126973724): S-phase kinase-associated protein 1 [K03094]
* Roc1a (126973728): RING-box protein 1A [K03868; EC 2.3.2.32]
* rdx (126967197): protein roadkill isoform X1 [K10523]
* 126970856: speckle-type POZ protein-like [K10523]
* 126976486: speckle-type POZ protein-like [K10523]
* dpp (126965396): protein decapentaplegic [K04662]
* 126971436: segmentation polarity homeobox protein engrailed-like [K09319]
* hh (126967205): indian hedgehog protein [K06224]
* rasp (126976778): protein-cysteine N-palmitoyltransferase Rasp [K24678; EC 2.3.1.-]
* disp (126977051): protein dispatched [K24680]
* boi (126966674): interference hedgehog-like [K20245]
* Smurf (126979209): E3 ubiquitin-protein ligase SMURF1 [K04678; EC 2.3.2.26]
* Gprk2 (126972383): G protein-coupled receptor kinase 2 [K08291; EC 2.7.11.16]
* Cul3 (126968907): cullin-3-A isoform X1 [K03869]

The pathway described above: Hedgehog signaling pathway - fly - Leptidea sinapis (Wood White)
KEGG pathway lsin04341
Class: Environmental Information Processing > Signal transduction
